Organism: Amycolatopsis sulphurea. Proteins placed by automatic annotation (unreviewed entries).

Sub-pathway: dUMP from dCTP
Step 1 of 1: dCTP deaminase (dUMP-forming) (EC 3.5.4.30). Genes: dcd (ATK36_3563, A0A2A9FCI6)
  dCTP + 2 H2O = dUMP + NH4(+) + diphosphate [RHEA:19205]

Sub-pathway: dUMP from dCTP (dUTP route)
Step 2 of 2: dUTP diphosphatase (EC 3.6.1.23). Genes: dut (ATK36_0044, A0A2A9FZF0)
  dUTP + H2O = dUMP + diphosphate + H(+) [RHEA:10248]

Pathway: dUMP biosynthesis (pyrimidine metabolism) in Amycolatopsis sulphurea.
